Pyridoxal 5'-phosphate salvage in Actinomadura kijaniata

Class: Cofactor metabolism. Proteins placed by automatic annotation (unreviewed entries).

Sub-pathway: pyridoxal 5'-phosphate from pyridoxine 5'-phosphate
Step 1 of 1: pyridoxal 5'-phosphate synthase (EC 1.4.3.5). Genes: pdxH (HNR61_009269, A0A7W3M094)
  pyridoxine 5'-phosphate + O2 = pyridoxal 5'-phosphate + H2O2 [RHEA:15149]
  pyridoxamine 5'-phosphate + O2 + H2O = pyridoxal 5'-phosphate + H2O2 + NH4(+) [RHEA:15817]
